A KEGG organism pathway
Organism: Bradyrhizobium ottawaense (Prokaryotes > Bacteria > Alphaproteobacteria > Bradyrhizobium)
Derived from the reference map by orthology, which does not show that the pathway is active here.

[Reaction sequence 1]
1) Sulfate <=> Adenylyl sulfate. ATP + Sulfate <=> Diphosphate + Adenylyl sulfate (R00529, EC 2.7.7.4). Catalysed by bifunctional enzyme CysN/CysC: cysC (CIT37_11515), cysC (CIT37_06100); sulfate adenylyltransferase subunit 2: cysD (CIT37_11520), cysD (CIT37_06095).
2) Adenylyl sulfate => 3'-Phosphoadenylyl sulfate. ATP + Adenylyl sulfate <=> ADP + 3'-Phosphoadenylyl sulfate (R00509, EC 2.7.1.25). Catalysed by bifunctional enzyme CysN/CysC: cysC.
3) 3'-Phosphoadenylyl sulfate => Sulfite. Thioredoxin + 3'-Phosphoadenylyl sulfate <=> Thioredoxin disulfide + Sulfite + Adenosine 3',5'-bisphosphate (R02021, EC 1.8.4.8). Catalysed by phosphoadenosine phosphosulfate reductase: CIT37_06070.
4) Sulfite <=> Hydrogen sulfide. Hydrogen sulfide + 3 NADP+ + 3 H2O <=> Sulfite + 3 NADPH + 3 H+ (R00858, EC 1.8.1.2). Catalysed by sulfite reductase (NADPH) flavoprotein alpha-component: CIT37_31025; sulfite reductase (NADPH) hemoprotein beta-component: CIT37_06080.

[Reaction sequence 2]
1) L-Serine => O-Acetyl-L-serine. L-Serine + Acetyl-CoA <=> O-Acetyl-L-serine + CoA (R00586, EC 2.3.1.30). Catalysed by serine O-acetyltransferase: CIT37_19350, cysE (CIT37_26435).
2) O-Acetyl-L-serine + Hydrogen sulfide => L-Cysteine. O-Acetyl-L-serine + Hydrogen sulfide <=> L-Cysteine + Acetate (R00897, EC 2.5.1.47). Catalysed by cysteine synthase: CIT37_31715, cysK (CIT37_30720), CIT37_13545.

[Reaction sequence 3 (genes listed for only part of it)]
1) S,S-Dimethyl-beta-propiothetin => 3-(Methylthio)propanoate. Reaction R10333. No gene is listed for this step.
2) 3-(Methylthio)propanoate => 3-(Methylthio)propanoyl-CoA. ATP + 3-(Methylthio)propanoate + CoA <=> AMP + Diphosphate + 3-(Methylthio)propanoyl-CoA (R10820, EC 6.2.1.44). Catalysed by 3-(methylthio)propionyl---CoA ligase: CIT37_34630, CIT37_40500, CIT37_31330.
3) 3-(Methylthio)propanoyl-CoA => 3-(Methylthio)acryloyl-CoA. 3-(Methylthio)propanoyl-CoA + Acceptor <=> 3-(Methylthio)acryloyl-CoA + Reduced acceptor (R11130, EC 1.3.99.41). Catalysed by 3-(methylsulfanyl)propanoyl-CoA dehydrogenase: CIT37_40260, CIT37_15890.
4) 3-(Methylthio)acryloyl-CoA => Methanethiol + Acetaldehyde. 3-(Methylthio)acryloyl-CoA + 2 H2O <=> Acetaldehyde + Methanethiol + CoA + CO2 (R10936, EC 4.2.1.155). Catalysed by (methylthio)acryloyl-CoA hydratase: CIT37_06570.

[Further reactions]
  Thiosulfate => Sulfate. Thiosulfate + 5 H2O + 8 Ferricytochrome c <=> 2 Sulfate + 8 Ferrocytochrome c + 10 H+ (R10151). Catalysed by L-cysteine S-thiosulfotransferase: soxA (CIT37_09245), soxA (CIT37_36645), soxA (CIT37_39955); L-cysteine S-thiosulfotransferase: soxX (CIT37_09230), soxX (CIT37_36660), soxX (CIT37_39940); S-sulfosulfanyl-L-cysteine sulfohydrolase: soxB (CIT37_09255), soxB (CIT37_36640); sulfane dehydrogenase subunit SoxC: soxC (CIT37_36635); sulfur-oxidizing protein SoxY: CIT37_23260, soxY (CIT37_09235), soxY (CIT37_36655), CIT37_39945; sulfur-oxidizing protein SoxZ: soxZ (CIT37_09240), soxZ (CIT37_36650), soxZ (CIT37_39950); S-disulfanyl-L-cysteine oxidoreductase SoxD: CIT37_36630.
  Hydrogen sulfide => Sulfur. Hydrogen sulfide + 2 Ferricytochrome c <=> Sulfur + 2 Ferrocytochrome c + 2 H+ (R09499, EC 1.8.2.3). Catalysed by sulfide dehydrogenase [flavocytochrome c] flavoprotein chain: CIT37_39935.
  3'-Phosphoadenylyl sulfate => Adenylyl sulfate. 3'-Phosphoadenylyl sulfate + H2O <=> Adenylyl sulfate + Orthophosphate (R00508, EC 3.1.3.7). Catalysed by 3'(2'), 5'-bisphosphate nucleotidase: CIT37_02025.
  Sulfite => Sulfate. Sulfite + H2O + 2 Ferricytochrome c <=> Sulfate + 2 Ferrocytochrome c + 2 H+ (R00528, EC 1.8.2.1). Catalysed by sulfite dehydrogenase (cytochrome) subunit B: CIT37_18810; sulfite dehydrogenase (cytochrome) subunit A: CIT37_18815.
  O-Succinyl-L-homoserine + Hydrogen sulfide => Succinate + L-Homocysteine. O-Succinyl-L-homoserine + Hydrogen sulfide <=> L-Homocysteine + Succinate (R01288, EC 2.5.1.-). Catalysed by O-succinylhomoserine sulfhydrylase: CIT37_08740.
  Methanethiol => Hydrogen sulfide. Methanethiol + Oxygen + H2O <=> Hydrogen sulfide + Formaldehyde + Hydrogen peroxide (R01851, EC 1.8.3.4). Catalysed by methanethiol oxidase: CIT37_08035.
  Methanethiol => Dimethyl sulfide. S-Adenosyl-L-methionine + Methanethiol <=> S-Adenosyl-L-homocysteine + Dimethyl sulfide (R11546, EC 2.1.1.334). Catalysed by methanethiol S-methyltransferase: CIT37_16210, CIT37_25595, CIT37_39470.
  Thiosulfate => Sulfite. Thiosulfate + Cyanide ion <=> Sulfite + Thiocyanate (R01931, EC 2.8.1.1). Catalysed by thiosulfate/3-mercaptopyruvate sulfurtransferase: CIT37_40915, sseA (CIT37_21160), CIT37_25625.
  L-Homoserine => O-Succinyl-L-homoserine. Succinyl-CoA + L-Homoserine <=> CoA + O-Succinyl-L-homoserine (R01777, EC 2.3.1.46). Catalysed by homoserine O-acetyltransferase/O-succinyltransferase: CIT37_16600, CIT37_06665, CIT37_21230; homoserine O-succinyltransferase/O-acetyltransferase: CIT37_13520.
  Alkanesulfonate => Sulfite. Alkanesulfonate + Reduced FMN + Oxygen <=> Aldehyde + FMN + Sulfite + H2O (R07210, EC 1.14.14.5). Catalysed by alkanesulfonate monooxygenase: CIT37_22315.
  Methanesulfonic acid => Sulfite. Methanesulfonic acid + Reduced FMN + Oxygen <=> FMN + Sulfite + H2O + Formaldehyde (R10206, EC 1.14.14.34, 1.14.14.5). Catalysed by alkanesulfonate monooxygenase: CIT37_22315.

[Other genes on the map]
  CIT37_06065: sulfate ABC transporter substrate-binding protein [K23163]
  cysT (CIT37_06060): sulfate ABC transporter permease subunit CysT [K02046]
  cysW (CIT37_06055): sulfate ABC transporter permease subunit CysW [K02047]
  CIT37_06050: sulfate ABC transporter ATP-binding protein [K02045; EC 7.3.2.3]
  CIT37_20030: sulfonate ABC transporter substrate-binding protein [K15553]
  CIT37_20035: sulfonate ABC transporter substrate-binding protein [K15553]
  CIT37_09750: aliphatic sulfonate ABC transporter substrate-binding protein [K15553]
  CIT37_07930: sulfonate ABC transporter substrate-binding protein [K15553]
  CIT37_22290: ABC transporter substrate-binding protein [K15553]
  CIT37_22320: ABC transporter substrate-binding protein [K15553]
  CIT37_22140: ABC transporter substrate-binding protein [K15553]
  CIT37_40325: ABC transporter substrate-binding protein [K15553]
  CIT37_22295: ABC transporter substrate-binding protein [K15553]
  CIT37_12505: ABC transporter substrate-binding protein [K15553]
  CIT37_36460: ABC transporter substrate-binding protein [K15553]
  ssuC (CIT37_20045): aliphatic sulfonate ABC transporter permease SsuC [K15554]
  CIT37_09745: ABC transporter permease [K15554]
  CIT37_12515: ABC transporter permease [K15554]
  CIT37_22130: ABC transporter permease [K15554]
  CIT37_22300: ABC transporter permease subunit [K15554]
  CIT37_40315: ABC transporter permease [K15554]
  CIT37_36465: ABC transporter permease [K15554]
  CIT37_20050: ATP-binding cassette domain-containing protein [K15555; EC 7.6.2.14]
  CIT37_09740: ABC transporter ATP-binding protein [K15555; EC 7.6.2.14]
  CIT37_12510: ABC transporter ATP-binding protein [K15555; EC 7.6.2.14]
  CIT37_22125: ABC transporter ATP-binding protein [K15555; EC 7.6.2.14]
  CIT37_22305: ABC transporter ATP-binding protein [K15555; EC 7.6.2.14]
  CIT37_40320: ABC transporter ATP-binding protein [K15555; EC 7.6.2.14]
  CIT37_36470: ABC transporter ATP-binding protein [K15555; EC 7.6.2.14]

[Compounds on the reference map, across all species]
Acetate; Succinate; 3'-Phosphoadenylyl sulfate; Adenosine 3',5'-bisphosphate; Sulfate; L-Serine; L-Methionine; Acetaldehyde; Sulfur; Sulfite; L-Cysteine; L-Homocysteine; Adenylyl sulfate; Taurine; L-Homoserine; Hydrogen sulfide; Thiosulfate; Methanethiol; Acrylic acid; Dimethyl sulfide; Propenoyl-CoA; O-Acetyl-L-serine; 3-Hydroxypropanoate; O-Succinyl-L-homoserine; 4-Methylthio-2-oxobutanoic acid; Trithionate; Tetrathionate; S-Methyl-L-methionine; 2-(Methylthio)ethanesulfonate; S,S-Dimethyl-beta-propiothetin; 3-(Methylthio)propanoate; Dimethyl sulfone; Dimethyl sulfoxide; Methanesulfonic acid; Alkanesulfonate; S-Sulfanylglutathione; Polysulfide; 3-(Methylthio)propanoyl-CoA; 3-(Methylthio)acryloyl-CoA; (2R)-2-Hydroxy-4-(methylsulfanyl)butanoate; (2R)-4-(Dimethylsulfaniumyl)-2-hydroxybutanoate; Protein-trisulfide; 3-Aminopropyl(dimethyl)sulfanium; 3-Dimethylsulfoniopropionaldehyde

The pathway described above: Sulfur metabolism - Bradyrhizobium ottawaense
KEGG pathway bot00920
Class: Metabolism > Energy metabolism

Sulfur is an essential element for life and the metabolism of organic sulfur compounds plays an important role in the global sulfur cycle. Sulfur occurs in various oxidation states ranging from +6 in sulfate to -2 in sulfide (H2S). Sulfate reduction can occur in both an energy consuming assimilatory pathway and an energy producing dissimilatory pathway. The assimilatory pathway, which is found in a wide range of organisms, produces reduced sulfur compounds for the biosynthesis of S-containing amino acids and does not lead to direct excretion of sulfide. In the dissimilatory pathway, which is restricted to obligatory anaerobic bacterial and archaeal lineages, sulfate (or sulfur) is the terminal electron acceptor of the respiratory chain producing large quantities of inorganic sulfide. Both pathways start from the activation of sulfate by reaction with ATP to form adenylyl sulfate (APS). In the assimilatory pathway APS is converted to 3'-phosphoadenylyl sulfate (PAPS) and then reduced to sulfite, and sulfite is further reduced to sulfide by the assimilatory sulfite reductase. In the dissimilatory pathway APS is directly reduced to sulfite, and sulfite is further reduced to sulfide by the dissimilatory sulfite reductase. The capacity for oxidation of sulfur is quite widespread among bacteria and archaea, comprising phototrophs and chemolithoautotrophs. The SOX (sulfur-oxidation) system is a well-known sulfur oxidation pathway and is found in both photosynthetic and non-photosynthetic sulfur-oxidizing bacteria. Green sulfur bacteria and purple sulfur bacteria carry out anoxygenic photosynthesis with reduced sulfur compounds such as sulfide and elemental sulfur, as well as thiosulfate (in some species with the SOX system), as the electron donor for photoautotrophic growth. In some chemolithoautotrophic sulfur oxidizers (such as Thiobacillus denitrificans), it has been suggested that dissimilatory sulfur reduction enzymes operate in the reverse direction, forming a sulfur oxidation pathway from sulfite to APS and then to sulfate.

[Modules complete in this genome]
  Cysteine biosynthesis, serine => cysteine (M00021)
  Assimilatory sulfate reduction, sulfate => H2S (M00176)
  Sulfur oxidation, SOX system, thiosulfate => sulfate (M00595)

[Related pathways]
  Glycine, serine and threonine metabolism; Cysteine and methionine metabolism; Propanoate metabolism; Methane metabolism; Other carbon fixation pathways
